Gluconeogenesis in Limnospira indica PCC 8005

Genome GCF_000973065.1 (Cyanobacteriota); 3 of 6 orthologous groups present.

- PpsA, Phosphoenolpyruvate synthase/pyruvate phosphate dikinase (COG0574; EC 2.7.9.1;EC 2.7.9.2): XZ46_RS01935 (WP_008056789.1, 836 aa), XZ46_RS14200 (WP_008051363.1, 969 aa), XZ46_RS17950 (WP_008052164.1, 807 aa)
- Fbp, Fructose-1,6-bisphosphatase (COG0158; EC 3.1.3.11): XZ46_RS26870 (WP_008053232.1, 357 aa)
- SuhB, Archaeal fructose-1,6-bisphosphatase (COG0483; EC 3.1.3.11): XZ46_RS03615 (WP_008057189.1, 270 aa)
Not found in this genome: PckA (COG1866), PckG (COG1274), FbpC (COG3855)
